Nkapd1
Organism: Rattus norvegicus (translated from human by orthology)
Evidence: text mining, prediction, high-throughput screens or automatic expansion of pathway diagrams; not curated as such by hand
Identifier: A0A0G2KAM6

Text-mined or predicted regulation:
- Transcription factors without a cited paper, each regulates transcription of Nkapd1: E2f4, Mitf [PAZAR, DoRothEA confidence D]